Nitrogen metabolism - Dietzia psychralcaliphila
KEGG pathway dpc00910
Organism: Dietzia psychralcaliphila (Prokaryotes > Bacteria > Actinomycetota > Dietzia)
Derived from the reference map by orthology, which does not show that the pathway is active here.
Class: Metabolism > Energy metabolism

[Assimilatory nitrate reduction, nitrate => ammonia (module M00531, partly present)]
1. Nitrate <=> Nitrite. Nitrite + Acceptor + H2O <=> Nitrate + Reduced acceptor (R00798, EC 1.7.99.-). Catalysed by assimilatory nitrate reductase electron transfer subunit: A6048_03935; assimilatory nitrate reductase catalytic subunit: A6048_03930.
2. Nitrite => Ammonia. Ammonia + 3 NAD+ + 2 H2O <=> Nitrite + 3 NADH + 3 H+ (R00787, EC 1.7.1.15). Catalysed by nitrite reductase (NADH) large subunit: A6048_03950; nitrite reductase (NADH) small subunit: A6048_03945.

[Further reactions]
Ammonia => L-Glutamine. ATP + L-Glutamate + Ammonia <=> ADP + Orthophosphate + L-Glutamine (R00253, EC 6.3.1.2). Catalysed by glutamine synthetase: A6048_00280, A6048_02185, A6048_06060, A6048_06095.
L-Glutamate <=> Ammonia. L-Glutamate + NAD+ + H2O <=> 2-Oxoglutarate + Ammonia + NADH + H+ (R00243, EC 1.4.1.3). Catalysed by glutamate dehydrogenase (NAD(P)+): A6048_02995.
L-Glutamate <=> Ammonia. L-Glutamate + NADP+ + H2O <=> 2-Oxoglutarate + Ammonia + NADPH + H+ (R00248, EC 1.4.1.13, 1.4.1.3, 1.4.1.4). Catalysed by glutamate dehydrogenase (NAD(P)+): A6048_02995; glutamate dehydrogenase (NADP+): A6048_15150; glutamate synthase (NADPH) large chain: A6048_01225; glutamate synthase (NADPH) small chain: gltD (A6048_01230).
L-Glutamine => L-Glutamate. 2 L-Glutamate + NADP+ <=> L-Glutamine + 2-Oxoglutarate + NADPH + H+ (R00114, EC 1.4.1.13). Catalysed by glutamate synthase (NADPH) large chain: A6048_01225; glutamate synthase (NADPH) small chain: gltD.
CO2 => HCO3-. HCO3- + H+ <=> CO2 + H2O (R10092, EC 4.2.1.1). Catalysed by carbonic anhydrase: A6048_02860, A6048_05615, A6048_17010.
HCO3- + Cyanate => Carbamate. Cyanate + H+ + HCO3- <=> CO2 + Carbamate (R03546, EC 4.2.1.104). Catalysed by cyanate lyase: A6048_02095, A6048_14155.
2-Nitropropane => Nitrite. Ethylnitronate + Oxygen + Reduced FMN <=> Acetaldehyde + Nitrite + FMN + H2O (R00025, EC 1.13.12.16). Catalysed by nitronate monooxygenase: A6048_01645, A6048_15670.

[Other genes on the map]
A6048_03925: MFS transporter [K02575]
A6048_02120: hypothetical protein [K15576]
A6048_02125: nitrate ABC transporter permease [K15577]
A6048_02130: hypothetical protein [K15578; EC 7.3.2.4]
